One subsystem of AGORA2 Vibrio mimicus VM603, a genome-scale metabolic model of Vibrio mimicus VM603, version 2.01: 18 reactions and 34 genes.

- D-Allose + ATP <-> ADP + D-Allose 6-phosphate + proton in the cytosol. ATP:D-allose 6-phosphotransferase, encoded by nagK [WP_000291359.1] or WP_000386895.1.
- ATP + Erythritol <-> ADP + D-Erythritol 4-phosphate in the cytosol. ATP:erythritol 4-phosphotransferase, encoded by WP_000139388.1 or VMB_RS17165.
- beta-D-fructofuranose 2,6-bisphosphate(4-) + Water -> D-Fructose 6-phosphate + hydrogenphosphate in the cytosol. Fructose-2, 6-Bisphosphate 2-Phosphatase (EC 3.1.3.46), encoded by VMB_RS07025 or VMB_RS14390 or VMB_RS09910 or VMB_RS11660.
- ADP + D-Fructose 6-phosphate <-> AMP + D-Fructose 1,6-bisphosphate + proton in the cytosol. ADP:D-fructose-6-phosphate 1-phosphotransferase, encoded by WP_001038384.1 or VMB_RS13100.
- D-Mannitol 1-phosphate + Nicotinamide adenine dinucleotide <-> D-Fructose 6-phosphate + proton + Nicotinamide adenine dinucleotide - reduced in the cytosol. mannitol-1-phosphate 5-dehydrogenase (EC 1.1.1.17), encoded by (VMB_RS03555 or WP_000739116.1) or (WP_000739116.1 or VMB_RS03555).
- D-Mannose 6-phosphate <-> D-Fructose 6-phosphate in the cytosol. Mannose-6-Phosphate Isomerase (EC 5.3.1.8), encoded by VMB_RS03840 or WP_001279938.1.
- L-fucose <-> L-fuculose in the cytosol. L-fucose isomerase (EC 5.3.1.25), encoded by VMB_RS16800 or WP_001061851.1.
- ATP + L-fuculose -> ADP + L-Fuculose 1-phosphate + proton in the cytosol. L-fuculokinase (EC 2.7.1.51), encoded by VMB_RS16805 or WP_000117765.1.
- L-Fuculose 1-phosphate <-> Dihydroxyacetone phosphate + (S)-lactaldehyde in the cytosol. L-fuculose 1-phosphate aldolase (EC 4.1.2.17), encoded by WP_001078571.1 or VMB_RS16815.
- D-Fructose 1-phosphate <-> Dihydroxyacetone phosphate + D-Glyceraldehyde in the cytosol. D-Fructose 1-Phosphate D-Glyceraldehyde-3-Phosphate-Lyase (EC 4.1.2.13), encoded by VMB_RS07385.
- ATP + D-Glyceraldehyde -> ADP + Glyceraldehyde 3-phosphate + proton in the cytosol. Triokinase (EC 2.7.1.28), encoded by WP_000869532.1 or VMB_RS00235.
- ATP + L-fucose -> ADP + L-Fucose 1-phosphate + proton in the cytosol. Fucokinase (EC 2.7.1.52), encoded by WP_000182757.1 or VMB_RS07560.
- ATP + D-Mannose -> ADP + proton + D-Mannose 6-phosphate in the cytosol. Hexokinase (D-Mannose:ATP) (EC 2.7.1.1, 2.7.1.7), no gene assigned.
- Water + mannotriose (beta-1,4) <-> D-Galactose + Melibiose in the cytosol. Alpha-galactosidase (EC 3.2.1.22), encoded by VMB_RS01190 or WP_000096972.1.
- Water + Nicotinamide adenine dinucleotide + Salicylaldehyde <-> 2 proton + Nicotinamide adenine dinucleotide - reduced + Salicylic acid, o-Hydroxybenzoic acid in the cytosol. salicylaldehyde:NAD+ oxidoreductase, encoded by asd [WP_001263696.1] or VMB_RS10240 or DYA86_RS06820 [WP_000082622.1] or VMB_RS06750.
- D-glucose <-> D-Fructose in the cytosol. xylose isomerase (EC 5.3.1.5), encoded by WP_000916650.1 or VMB_RS07700.
- ATP + D-Fructose -> ADP + D-Fructose 6-phosphate + proton in the cytosol. Hexokinase (D-Fructose:ATP) (EC 2.7.1.1, 2.7.1.4), no gene assigned.
- ATP + D-Fructose -> ADP + D-Fructose 1-phosphate + proton in the cytosol. Ketohexokinase (EC 2.7.1.3), encoded by VMB_RS07615.

Subsystem: Fructose and mannose metabolism